A KEGG organism pathway
Organism: Trametes versicolor (Eukaryotes > Fungi > Basidiomycetes > Agaricomycetes)
Derived from the reference map by orthology, which does not show that the pathway is active here.
Only part of this genome's gene assignments is listed here.

Genes
  TRAVEDRAFT_55100: uncharacterized protein [K00921; EC 2.7.1.150]
  TRAVEDRAFT_61043: uncharacterized protein [K00921; EC 2.7.1.150]
  TRAVEDRAFT_162659: glycoside hydrolase family 2 protein [K01192; EC 3.2.1.25]
  TRAVEDRAFT_45289: alpha-N-acetylglucosaminidase [K01205; EC 3.2.1.50]
  TRAVEDRAFT_113847: family S53 protease [K01279; EC 3.4.14.9]
  TRAVEDRAFT_114132: family S53 protease [K01279; EC 3.4.14.9]
  TRAVEDRAFT_119513: subtilisin-like protein [K01279; EC 3.4.14.9]
  TRAVEDRAFT_126771: subtilisin-like protein [K01279; EC 3.4.14.9]
  TRAVEDRAFT_129640: family S53 protease [K01279; EC 3.4.14.9]
  TRAVEDRAFT_129702: subtilisin-like protein [K01279; EC 3.4.14.9]
  TRAVEDRAFT_129797: subtilisin-like protein [K01279; EC 3.4.14.9]
  TRAVEDRAFT_130509: subtilisin-like protein [K01279; EC 3.4.14.9]
  TRAVEDRAFT_135882: subtilisin-like protein [K01279; EC 3.4.14.9]
  TRAVEDRAFT_141203: family S53 protease-like protein [K01279; EC 3.4.14.9]
  TRAVEDRAFT_147958: subtilisin-like protein [K01279; EC 3.4.14.9]
  TRAVEDRAFT_152610: family S53 protease-like protein [K01279; EC 3.4.14.9]
  TRAVEDRAFT_153507: subtilisin-like protein [K01279; EC 3.4.14.9]
  TRAVEDRAFT_166188: family S53 protease [K01279; EC 3.4.14.9]
  TRAVEDRAFT_169734: subtilisin-like protein [K01279; EC 3.4.14.9]
  TRAVEDRAFT_174508: subtilisin-like protein [K01279; EC 3.4.14.9]
  TRAVEDRAFT_22306: uncharacterized protein [K01279; EC 3.4.14.9]
  TRAVEDRAFT_31004: subtilisin-like protein [K01279; EC 3.4.14.9]
  TRAVEDRAFT_43466: family S53 protease-like protein [K01279; EC 3.4.14.9]
  TRAVEDRAFT_50426: subtilisin-like protein [K01279; EC 3.4.14.9]
  TRAVEDRAFT_50427: subtilisin-like protein [K01279; EC 3.4.14.9]
  TRAVEDRAFT_50436: subtilisin-like protein [K01279; EC 3.4.14.9]
  TRAVEDRAFT_50437: subtilisin-like protein [K01279; EC 3.4.14.9]
  TRAVEDRAFT_50694: subtilisin-like protein [K01279; EC 3.4.14.9]
  TRAVEDRAFT_53633: family S53 protease [K01279; EC 3.4.14.9]
  TRAVEDRAFT_62904: subtilisin-like protein [K01279; EC 3.4.14.9]
  TRAVEDRAFT_69742: tripeptidyl peptidase A [K01279; EC 3.4.14.9]
  TRAVEDRAFT_114719: acid protease [K01379; EC 3.4.23.5]
  TRAVEDRAFT_147373: acid protease [K01379; EC 3.4.23.5]
  TRAVEDRAFT_154002: protease [K01379; EC 3.4.23.5]
  TRAVEDRAFT_166755: acid protease [K01379; EC 3.4.23.5]
  TRAVEDRAFT_173323: protease [K01379; EC 3.4.23.5]
  TRAVEDRAFT_27566: acid protease [K01379; EC 3.4.23.5]
  TRAVEDRAFT_35573: acid protease [K01379; EC 3.4.23.5]
  TRAVEDRAFT_56073: acid protease [K01379; EC 3.4.23.5]
  TRAVEDRAFT_69055: acid protease [K01379; EC 3.4.23.5]
  TRAVEDRAFT_43716: acid protease [K01382; EC 3.4.23.34]
  TRAVEDRAFT_28619: V-type ATPase [K02147]
  TRAVEDRAFT_159612: ATPase V1 complex subunit C [K02148]
  TRAVEDRAFT_48473: H(+)-transporting V0 sector ATPase subunit e [K02153]
  TRAVEDRAFT_28333: H+-ATPase subunit [K02154]
  TRAVEDRAFT_168399: clathrin heavy chain [K04646]
  TRAVEDRAFT_167610: FAT-domain-containing protein [K07203; EC 2.7.11.1]
  TRAVEDRAFT_61398: atypical\/PIKK\/FRAP protein kinase [K07203; EC 2.7.11.1]
  TRAVEDRAFT_54965: ubiquitin-binding TORC1 subunit KOG1 [K07204]
  TRAVEDRAFT_159540: Rab family GTPase YPT7 [K07897; EC 3.6.5.2]
  TRAVEDRAFT_160237: ras-domain-containing protein [K07897; EC 3.6.5.2]
  TRAVEDRAFT_166523: P-loop containing nucleoside triphosphate hydrolase protein [K07955]
  TRAVEDRAFT_45316: WD40 repeat-like protein [K08266]
  TRAVEDRAFT_73532: VAMP/synaptobrevin-like protein [K08515]
  TRAVEDRAFT_165540: telomeric DNA binding protein [K11137]
  TRAVEDRAFT_159181: Adaptor protein complex AP-2 alpha subunit [K11824]
  TRAVEDRAFT_145845: Adaptor protein complex beta subunit [K11825]
  TRAVEDRAFT_45456: clathrin adaptor mu subunit [K11826]
  TRAVEDRAFT_61298: clathrin coat assembly protein ap17 [K11827]
  TRAVEDRAFT_175547: N-acetylhexosaminidase [K12373; EC 3.2.1.52]
  TRAVEDRAFT_60488: N-acetylhexosaminidase [K12373; EC 3.2.1.52]
  TRAVEDRAFT_117797: multidrug efflux transporter AcrB transmembrane domain-containing protein [K12385]
  TRAVEDRAFT_168213: Adaptor protein complex AP-1 gamma subunit [K12391]
  TRAVEDRAFT_30209: Adaptor protein complex beta subunit [K12392]
  TRAVEDRAFT_134202: clathrin adaptor mu subunit [K12393]
  TRAVEDRAFT_163660: Adaptor protein complex sigma subunit [K12394]
  TRAVEDRAFT_41901: Ap3d1 protein [K12396]
  TRAVEDRAFT_169778: uncharacterized protein [K12397]
  TRAVEDRAFT_63581: clathrin adaptor mu subunit [K12398]
  TRAVEDRAFT_33320: Adaptor protein complex sigma subunit [K12399]
  TRAVEDRAFT_152121: VHS-domain-containing protein [K12404]
  TRAVEDRAFT_60064: carboxypeptidase C [K13289; EC 3.4.16.5]
  TRAVEDRAFT_66190: serine carboxypeptidase [K13289; EC 3.4.16.5]
  TRAVEDRAFT_125459: uncharacterized protein [K14209]
  TRAVEDRAFT_143867: uncharacterized protein [K15014]
  TRAVEDRAFT_145514: Rag GTPase GTR1 [K16185]
  TRAVEDRAFT_59004: uncharacterized protein [K16186]
  TRAVEDRAFT_31604: vacuolar protein sorting-associated protein 26 [K18466]
  TRAVEDRAFT_171110: Metallo-dependent phosphatase [K18467]
  TRAVEDRAFT_160026: vacuolar protein sorting-associated protein 35 [K18468]
  TRAVEDRAFT_159169: vacuolar protein sorting-associated protein 13 [K19525]
  TRAVEDRAFT_24905: uncharacterized protein [K20179]
  TRAVEDRAFT_24919: uncharacterized protein [K20179]
  TRAVEDRAFT_153353: vacuolar protein sorting-associated protein 16 [K20180]
  TRAVEDRAFT_158728: tethering complex subunit PEP3 [K20181]
  TRAVEDRAFT_158094: Sec1-like protein [K20182]
  TRAVEDRAFT_169036: uncharacterized protein [K20183]
  TRAVEDRAFT_61483: vacuolar protein sorting-associated protein 41 [K20184]
  TRAVEDRAFT_55299: uncharacterized protein [K20403]
  TRAVEDRAFT_111458: uncharacterized protein [K20456]
  TRAVEDRAFT_25882: oxysterol-binding protein related protein OSH3 [K20463]
  TRAVEDRAFT_138552: WD repeat-containing protein [K24155]
  TRAVEDRAFT_75386: WD40 repeat-like protein [K24738]

This pathway is Lysosome - Trametes versicolor.
KEGG pathway tvs04142
Class: Cellular Processes > Transport and catabolism
